Organism: Rattus norvegicus (translated from human by orthology)

Regulation collected from pathway and interaction resources:
- Wee1 (Wee1-like protein kinase) inhibits [this gene product] [HINT, HPRD, HPRD-phos, NCI-PID, PhosphoNetworks, PhosphoPoint, PhosphoSite, REACH, RLIMS-P, Reactome, SIGNOR, SPIKE, Sparser, Wang, iPTMnet, phosphoELM; PMID 11751453, 15070733, 19858290, 27196765, 9268380, 10564259, 16497976, 17016520, 18452278, 18669648, 18691976, 19413330, 19415658, 19651622, 19901323, 20058876, 20068231, 8084605, 12186947, 8428596, 15592455, 15964826, 16083285, 17192257, 7743995, 8578591, 9001210, 96108162, 10209262, 10214922, 10896159, 11063929, 11202906, 11527575, 11730318, 11807090, 1384126, 14972559, 15335752, 15350223, 15629716, 15837193, 16085357, 16096060, 17110335, 17419986, 17480229, 17718912, 18378775, 18385244, 18469858, 19305423, 19821025, 20347419, 20406171, 20465818, 20498628, 20530684, 20609246, 20813250, 21389100, 21660227, 22072567, 22084378, 22112940, 22494620, 22546375, 22770610, 22836368, 23051732, 23166842, 23410205, 23494566, 23537585, 23727417, 23741412, 23780887, 24136233, 24143279, 24415942, 24536047, 24630986, 24651440, 24666614, 24716182, 24906315, 24910099, 24927813, 24970150, 25174607, 25283841, 25301733, 25344910, 25361894, 25458954, 25492408, 25609063, 25733813, 25774168, 25849598, 25914884, 25940704, 26006103, 26025928, 26057002, 26081366, 26131711, 26658951, 26804466, 26899266, 26946228, 27067599, 27196784, 27532275, 27669826, 27690219, 27878946, 28126323, 28264028, 28396830, 28539822, 28723571, 28928160, 28984489, 29044141, 29071385, 29168755, 29217775, 29337271, 29500418, 29735549, 29883531, 29930204, 30344937, 30400903, 30449668, 30482772, 30754676, 30755439, 30871385, 30872646, 31347653, 31427973, 31835586, 31836849, 31979075, 32144855, 32183020, 32351703, 32440210, 32493932, 32548115, 32610611, 32637030, 33008060, 33320980, 33335095, 33349623, 33672917, 33779025, 33796458, 33805672, 33842483, 33928091, 34359636, 7749193, 7774574, 8402895, 8548828, 8972180, 9552418, 18285803]
- A6HCL6 inhibits [this gene product] [ACSN, HINT, HPRD, HPRD-phos, IntAct, KEGG, PhosphoPoint, PhosphoSite, REACH, RLIMS-P, Reactome, SIGNOR, SPIKE, Sparser, Wang, dbPTM, iPTMnet, phosphoELM; PMID 10373560, 10504341, 12738781, 12814430, 9001210, 25852190, 32707033, 33961781, 35271311, 9268380, 16497976, 17016520, 18452278, 18669648, 18691976, 19413330, 19415658, 19651622, 19901323, 20058876, 20068230, 20068231, 8084605, 12912980, 10564259, 12186947, 15592455, 15964826, 16083285, 7743995, 8428596, 96108162, 10209160, 11202906, 11730318, 11807090, 12049736, 14972559, 15843380, 17480229, 20362450, 20419782, 20798132, 22494620, 23166842, 23410205, 23494566, 24381593, 24536047, 24630986, 24651440, 24906315, 25174607, 25344910, 25435947, 25609063, 25849598, 26131711, 26899266, 28539822, 28723571, 29071385, 29168755, 30344937, 30482772, 30754676, 30871385, 31979075, 32440210, 32508972, 33363163, 33805672, 9552418, 17145710, 15951569, 17192257, 17487921, 18083107, 19369195, 19534553, 19690332, 19917613, 20360007, 7569953]
- Myt1 inhibits [this gene product] [Cui2007, HPRD, HPRD-phos, InnateDB, KEGG, PhosphoSite, REACH, RLIMS-P, SPIKE, Sparser, Wang, iPTMnet, phosphoELM; PMID 18452278, 18669648, 18691976, 19413330, 19415658, 19651622, 19901323, 20068230, 20068231, 9001210, 9268380, 10504341, 12912980, 16083285, 10209160, 11202906, 11730318, 11807090, 14972559, 15837193, 15843380, 17110335, 17419986, 17480229, 17718912, 18378775, 20362450, 20419782, 20530684, 20798132, 22621333, 22836368, 23301080, 23410205, 23494566, 23727417, 24136233, 24143279, 24381593, 24536047, 24630986, 24651440, 24906315, 24910099, 25174607, 25301733, 25344910, 25435947, 25609063, 25733813, 26658951, 27170181, 27390173, 27669826, 28264028, 28723571, 29071385, 29337271, 30344937, 30449668, 30482772, 30754676, 30871385, 31979075, 32440210, 32548115, 33357450, 33363163, 33796458, 33805672, 9552418, 17145710]
- Cdk7 activates [this gene product] [ACSN, DIP, HINT, HPRD, HPRD-phos, PhosphoNetworks, PhosphoPoint, PhosphoSite, REACH, RLIMS-P, SIGNOR, SPIKE, Sparser, Wang, dbPTM, iPTMnet, phosphoELM; PMID 11900249, 12459251, 12648680, 12814430, 15703371, 16697054, 17386261, 17884153, 19667075, 19809470, 19847258, 7533895, 7799941, 16327805, 11113184, 20360007, 16565220, 17924679, 18452278, 18669648, 18691976, 18767875, 19651622, 19664995, 20068231, 7944411, 8344251, 10913154, 12663041, 14988404, 1532335, 15868411, 17554681, 1833185, 19158392, 21900495, 25849598, 26881937, 31429764, 33574676, 33657372, 34370741, 34489572, 8441405, 19707596, 20347419, 21468563, 21778139, 22263797, 22425727, 24970150, 27303922, 27908669, 29435156, 29793495, 31979075, 33281346, 7819276, 8548828, 18220336, 19369195, 19690332]
- Erbb2 inhibits [this gene product] [HPRD, PhosphoSite, REACH, RLIMS-P, SIGNOR, SPIKE, Sparser, iPTMnet, phosphoELM; PMID 10504341, 10770932, 11322924, 11782384, 11836499, 12110582, 12384528, 12766774, 14681223, 14767478, 14987992, 15136770, 15141014, 15296723, 15350223, 15582998, 15940258, 16546994, 17276342, 17396146, 17409144, 17466629, 17466630, 17938195, 18393321, 18469858, 1850698, 18927589, 19276355, 19683496, 19858290, 19933706, 20368335, 20372791, 20530684, 24391510, 24910099, 25744022, 25994202, 26673326, 27889260, 29088738, 34773074, 34799355, 7743995, 7841526, 8428596, 8662825, 9268380, 12049736, 16203655, 19861462, 20144215, 28335434]
- Ccnb1 activates [this gene product] [BioGRID, CancerCellMap, Cui2007, DIP, HINT, HPRD, InnateDB, IntAct, SPIKE, Wang; PMID 12397081, 15582998, 16784539, 17242184, 18799590, 20228808, 20367638, 24508230, 2570636, 34224728, 11331587, 10362260, 10973963, 17283331, 1833185, 24358021, 12612082, 18408765, 19879842, 23543736, 23799914, 25852190, 25864384, 26496610, 27626412, 28005359, 30472117, 32707033, 33037310, 33961781, 34290405, 35271311, 7799941, 8070405, 8397207, 8463339, 9001210, 9515786, 17145710]
- Lyn (Tyrosine-protein kinase Lyn) acts on [this gene product] [BioGRID, HINT, HPRD, HPRD-phos, PhosphoPoint, PhosphoSite, REACH, RLIMS-P, iPTMnet, phosphoELM; PMID 8910336, 8051175, 8626437, 10564259, 16497976, 17016520, 18452278, 18669648, 18691976, 19413330, 19415658, 19651622, 19901323, 20058876, 20068231, 8084605, 12186947, 15592455, 15964826, 16083285, 7743995, 8428596, 9001210, 9268380, 96108162, 7530044]
- Cdc25c activates or inhibits [this gene product] [BioGRID, CancerCellMap, Cui2007, DEPOD, HINT, HPRD, HPRD-phos, IntAct, REACH, Reactome, SIGNOR, SPIKE, Sparser, Wang; PMID 10864927, 18272572, 12036951, 1312880, 17349584, 23567337, 27880917, 11836499, 8440392, 9141461, 9268380, 9585407, 9733650, 8119945, 10913154, 12007436, 19574738, 28264028, 32518522, 17634129, 24643073, 16189514]
- A0A0G2K2H2 inhibits [this gene product] [Cui2007, HINT, HPRD, IntAct, Lit-BM-17, REACH, RLIMS-P, SIGNOR, SPIKE, Wang; PMID 23543736, 24218572, 26496610, 30833792, 32707033, 33961781, 9467962, 17679094, 21308745, 23602568, 26186194, 12973835, 24391984, 28239299, 33255251, 15340381, 15077146]
- Cks1b activates [this gene product] [BioGRID, DIP, HINT, IntAct, Lit-BM-17, SPIKE; PMID 9774639, 7809159, 19786724, 25852190, 25864384, 26496610, 32707033, 33961781, 34290405, 25416956, 18471975, 23602568, 26186194, 20015071, 16189514, 9276444]
- Cks1l activates [this gene product] [BioGRID, DIP, HINT, IntAct, Lit-BM-17, SPIKE; PMID 9774639, 7809159, 19786724, 25852190, 25864384, 26496610, 32707033, 33961781, 34290405, 25416956, 18471975, 23602568, 26186194, 20015071, 16189514, 9276444]
- Mnat1 activates [this gene product] [ACSN, Wang; PMID 11900249, 12459251, 12648680, 12814430, 15703371, 16697054, 17386261, 17884153, 19667075, 19809470, 19847258, 7533895, 7799941]
- [this gene product] ([this gene product]) acts on [this gene product] [BioGRID, HINT, HPRD, HPRD-phos, NetPath, iPTMnet; PMID 33248025, 25864384, 30472117, 15592455, 16497976, 17016520, 18691976, 19413330, 19901323, 20068231, 17192257, 10542199]
- A6HQC8 activates [this gene product] [DEPOD, HPRD, KEGG, NCI-PID, Reactome, SIGNOR, SPIKE, Wang; PMID 8440392, 8617791, 12107172, 9141461, 9268380, 9585407, 9733650, 15350223, 25384584, 7880537, 9281587]
- Chek1 (Serine/threonine-protein kinase Chk1) acts on [this gene product] [PhosphoSite, REACH, RLIMS-P, Sparser, iPTMnet; PMID 19546241, 20053762, 21179472, 22192883, 23874958, 24505404, 25448276, 25994202, 27038604, 33072738]
- A6I3C9 activates [this gene product] [DEPOD, ELM, HPRD, KEGG, REACH, Reactome, SIGNOR, SPIKE, Wang; PMID 1825803, 1828290, 1913817, 8617791, 12411508, 10454565, 18794133, 19364923, 20360007]
- B2DBD9 inhibits [this gene product] [BioGRID, Cui2007, DIP, HINT, HPRD, SIGNOR, SPIKE, Wang; PMID 12124778, 18942077, 10362260, 10973963, 10747892, 15644315, 16772293, 16189514]
- Ccna2 activates [this gene product] [BioGRID, Cui2007, DIP, HINT, HPRD, SPIKE, Wang; PMID 8423786, 1833185, 25852190, 26496610, 32707033, 33961781, 10924145, 17145710]
- Cdkn1b inhibits [this gene product] [HINT, IntAct, REACH, SIGNOR; PMID 23543736, 24358021, 31822694, 32707033, 33961781, 34591612, 30086426, 15340381]
- A0A0G2KAB1 acts on [this gene product] [dbPTM; PMID 16565220, 17924679, 18220336, 18691976, 19369195, 19690332, 20360007]
- Cdc14a acts on [this gene product] [ACSN; PMID 15279786, 17303408, 17660363, 18590585, 20144767, 7575488]
- Csnk2a1 (Casein kinase II subunit alpha) activates [this gene product] [BioGRID, HINT, HPRD, HPRD-phos, PhosphoNetworks, PhosphoPoint, PhosphoSite, RLIMS-P, SIGNOR, iPTMnet, phosphoELM; PMID 1400350, 16371510, 18691976, 7592773, 15788687, 10998356]
- Foxm1 activates [this gene product] [HINT, HPRD, InnateDB, SPIKE, Wang; PMID 15024056, 19737929, 10567581, 12221098, 12867420, 16955137]
- Tp53 (Cellular tumor antigen p53) activates [this gene product] [BioGRID, DIP, ELM, HPRD, KEGG, REACH, SPIKE; PMID 11327730, 9467949, 2141171, 15529313, 16713569]
- Lats1 acts on [this gene product] [BioGRID, HINT, HPRD, IntAct, Lit-BM-17, PhosphoPoint, SPIKE; PMID 12372621, 25218637, 9988268, 17145710]
- Myt1l acts on [this gene product] [PhosphoSite; PMID 12912980, 16083285, 9001210, 9268380]
- A0A8I6AG65 activates [this gene product] [HINT, HPRD, REACH, SIGNOR; PMID 11687586, 19162005, 30280101]
- A6HIV7 acts on [this gene product] [HINT, REACH; PMID 10339564, 21041660, 19440053]
- E2f3 activates [this gene product] [ACSN, SPIKE, Wang; PMID 10733529, 15510213, 18319725]
- Gadd45b inhibits [this gene product] [DIP, HINT, HPRD, Wang; PMID 10973963, 12124778, 27626412]
- Gadd45g (Growth arrest and DNA damage-inducible protein GADD45 gamma) inhibits [this gene product] [DIP, HINT, HPRD, SPIKE, Wang; PMID 10973963, 12124778, 16713569]
- Npm1 (Nucleophosmin) activates [this gene product] [ELM, HPRD, SIGNOR, Wang; PMID 12058066, 11278991, 19933706]
- Rgccl1 activates [this gene product] [HINT, HPRD, REACH, SIGNOR; PMID 11687586, 19162005, 30280101]
- A0A0G2K100 inhibits [this gene product] [HPRD, PhosphoSite, REACH, RLIMS-P, SIGNOR, Sparser, iPTMnet; PMID 20395957, 25149538]
- E2f2 activates [this gene product] [ACSN, SPIKE, Wang; PMID 15510213, 18319725]
- E2f4 inhibits [this gene product] [ACSN, SPIKE, Wang; PMID 15510213, 16135806]
- E2f6 activates [this gene product] [ACSN, SPIKE; PMID 12771133, 18319725]
- F7EW79 inhibits [this gene product] [HPRD, SPIKE, Wang; PMID 11774038, 16713569]
- Fzr1 inhibits [this gene product] [HINT, Wang; PMID 20581839, 33961781]
- Gsk3b inhibits [this gene product] [SPIKE; PMID 17359287, 9832503]
- Rps6kb1 (Ribosomal protein S6 kinase beta-1) acts on [this gene product] [HPRD, PhosphoPoint; PMID 12586835, 9271440]
- Wee2 inhibits [this gene product] [KEGG, REACH, RLIMS-P, SIGNOR, Wang; PMID 11029659, 22621333]
- A0A8I6A1T4 activates [this gene product] [SPIKE; PMID 18450493]
- A6I5Q4 activates [this gene product] [SIGNOR; PMID 37197505]
- A6I9D8 inhibits [this gene product] [SIGNOR; PMID 18347064]
- A6JX14 activates [this gene product] [SPIKE, Wang; PMID 15510213]
- A6KKI1 inhibits [this gene product] [SIGNOR; PMID 22850745]
- Cdk5rap3 activates [this gene product] [SPIKE, Wang; PMID 19223857]
- Csnk2a2 acts on [this gene product] [HPRD, PhosphoPoint, PhosphoSite, phosphoELM; PMID 1400350]
- Ctdp1 inhibits [this gene product] [SIGNOR; PMID 26653855]
- Mapk1 inhibits [this gene product] [SPIKE; PMID 17205132]
- Ppp2ca (Serine/threonine-protein phosphatase 2A catalytic subunit alpha isoform) acts on [this gene product] [DEPOD; PMID 1846321]
- Ppp2cal1 acts on [this gene product] [DEPOD; PMID 1846321]
- Ppp2cb (Serine/threonine-protein phosphatase 2A catalytic subunit beta isoform) acts on [this gene product] [DEPOD; PMID 1846321]
- Src (Proto-oncogene tyrosine-protein kinase Src) acts on [this gene product] [HPRD, NetworKIN, PhosphoSite, iPTMnet, phosphoELM; PMID 17570479]
- Signalling regulators without a cited paper, each activates [this gene product]: A0A0G2JST0 [Cui2007, Wang]; A0A0G2JXM2, A0A0G2K2B8, Blm, Fos, Jun, Plk1, Ptpn6, Rasgrf1, Smurf1, Spdya, Stk11, Tfdp1, Trim25 [Wang]
- Signalling regulators without a cited paper, each inhibits [this gene product]: A0A8I6AE10, A0A8I6AX32, A6I2H8, A6IJG7, A6J196, Anapc1, Anapc10, Anapc2, Anapc5, Cdc23, LOC103692897, Pld1, Rbl1, Rbl2, Tfdp2 [Wang]; A6K4S7 [KEGG]
- Signalling regulators without a cited paper, each activates (majority of sources) or inhibits [this gene product]: Akt3 [KEGG]
- Signalling regulators without a cited paper, each acts on [this gene product]: Map3k8 [HPRD, PhosphoSite, iPTMnet, phosphoELM]
- Tp53 (Cellular tumor antigen p53) represses transcription of [this gene product] [DoRothEA-A, ExTRI, GEREDB, HTRI, HTRIdb, KEGG, NTNU.Curated, PAZAR, TRRUST, DoRothEA confidence A; PMID 10514438, 10825186, 11032828, 11313928, 11593387, 12874009, 12889596, 16807237, 17942917, 19067706, 19472317, 19861536, 20395210, 8270002, 9275177]
- E2f4 induces transcription of [this gene product] [DoRothEA-A, ENCODE-proximal, ExTRI, HTRI, HTRIdb, NTNU.Curated, PAZAR, ReMap, RegNetwork, TFactS, TRED, DoRothEA confidence A; PMID 11032828, 11799067, 15510213, 17121828, 17531812, 17671431]
- Myc (Myc proto-oncogene protein) induces transcription of [this gene product] [ExTRI, GEREDB, TFactS; PMID 11085504, 18802399, 2237430, 8065306]
- A6IUK8 represses transcription of [this gene product] [DoRothEA-A, ExTRI, GEREDB, HTRI, HTRIdb, NTNU.Curated, TRRUST, DoRothEA confidence A; PMID 11593387, 19067706, 19861536]
- A0A8I5ZY95 induces transcription of [this gene product] [ARACNe-GTEx, ExTRI, NTNU.Curated, RegNetwork, TRED, DoRothEA confidence D; PMID 8270002, 8420994]
- A6J610 represses transcription of [this gene product] [ExTRI, GOA, NTNU.Curated; PMID 12007404, 17525531]
- E2f3 induces transcription of [this gene product] [ExTRI, NTNU.Curated, TRRUST, DoRothEA confidence D; PMID 15510213, 16909110]
- Ets2 induces transcription of [this gene product] [DoRothEA-A, PAZAR, RegNetwork, TRED, TRRUST, DoRothEA confidence A; PMID 12760745, 7867724]
- Smad7 represses transcription of [this gene product] [ExTRI, GEREDB, TFactS, TRRUST; PMID 11180003, 15023526]
- Tp63 (Tumor protein 63) represses transcription of [this gene product] [ARACNe-GTEx, ExTRI, HTRI, HTRIdb, NTNU.Curated, DoRothEA confidence D; PMID 11593387, 19861536]
- A6ILF7 induces transcription of [this gene product] [NTNU.Curated; PMID 22378194]
- Arid3a induces transcription of [this gene product] [TRRUST, DoRothEA confidence D; PMID 23659165]
- E2f2 induces transcription of [this gene product] [ExTRI, NTNU.Curated; PMID 15510213]
- Erf represses transcription of [this gene product] [ExTRI, GEREDB, NTNU.Curated; PMID 17525531]
- Esr1 regulates transcription of [this gene product] [HTRIdb; PMID 18414489]
- Foxp3 regulates transcription of [this gene product] [HTRIdb; PMID 20554955]
- Hcfc1 induces transcription of [this gene product] [GOA; PMID 23629655]
- Irf1 represses transcription of [this gene product] [TRRUST, DoRothEA confidence D; PMID 22200613]
- Kdm2b represses transcription of [this gene product] [SIGNOR; PMID 25533466]
- Klf5 induces transcription of [this gene product] [ExTRI, NTNU.Curated; PMID 17178721]
- Kmt2e induces transcription of [this gene product] [GOA; PMID 23629655]
- Pttg1 (Securin) induces transcription of [this gene product] [TRRUST; PMID 22475756]
- Rb1 (Retinoblastoma-associated protein) induces transcription of [this gene product] [TRRUST; PMID 8270002]
- Sp1 (Transcription factor Sp1) induces transcription of [this gene product] [ExTRI, RegNetwork, TFactS, TRED, TRRD, DoRothEA confidence A; PMID 8270002]
- Tfdp1 induces transcription of [this gene product] [ARACNe-GTEx, SIGNOR, TRRUST, DoRothEA confidence A; PMID 14618416]
- Transcription factors without a cited paper, each regulates transcription of [this gene product]: Foxm1 [ARACNe-GTEx, ReMap, TFe, DoRothEA confidence A]; Nfyb [HOCOMOCO, IntAct, JASPAR, DoRothEA confidence C]
- Phosphorylation at Tyr4 by A0A0G2K100 [HPRD, PhosphoSite, REACH, RLIMS-P, SIGNOR, Sparser; PMID 20395957, 25149538]
- Dephosphorylation at Thr14 by Cdc25c [DEPOD, HPRD, SIGNOR; PMID 1312880, 11836499, 8440392, 9141461, 9268380, 9585407, 9733650, 10913154, 17634129, 19574738]; A6I3C9 [DEPOD, SIGNOR; PMID 1825803, 1828290, 1913817, 8617791, 10454565]; A6HQC8 [DEPOD, SIGNOR; PMID 8440392, 8617791, 25384584]; Cdc25a [SIGNOR; PMID 10454565]; Cdc25b [SIGNOR; PMID 25384584]
- Phosphorylation at Thr14 by Myt1 [HPRD, KEA, PhosphoSite, REACH, RLIMS-P, Sparser, phosphoELM; PMID 18452278, 18669648, 18691976, 19413330, 19415658, 19651622, 19901323, 20068230, 20068231, 9001210, 9268380, 12912980, 16083285, 10209160, 11202906, 11730318, 11807090, 14972559, 15843380, 17110335, 17419986, 17718912, 18378775, 20362450, 20419782, 20530684, 20798132, 22621333, 22836368, 23301080, 23410205, 23494566, 23727417, 24136233, 24143279, 24536047, 24630986, 24651440, 24906315, 24910099, 25301733, 25435947, 25609063, 25733813, 26658951, 27170181, 27669826, 28264028, 28723571, 29071385, 29337271, 30449668, 30482772, 30871385, 32440210, 32548115, 33357450, 33363163, 33796458, 33805672, 9552418]; A6HCL6 [HPRD, KEA, PhosphoSite, REACH, RLIMS-P, Reactome, SIGNOR, Sparser, dbPTM, phosphoELM; PMID 18452278, 18669648, 18691976, 19413330, 19415658, 19651622, 19901323, 20068230, 20068231, 9001210, 9268380, 12912980, 10209160, 11202906, 11730318, 11807090, 12049736, 14972559, 15843380, 20362450, 20419782, 20798132, 22494620, 23166842, 23410205, 23494566, 24536047, 24630986, 24651440, 24906315, 25435947, 25609063, 25849598, 26131711, 26899266, 28539822, 28723571, 29071385, 29168755, 30482772, 30871385, 32440210, 32508972, 33363163, 33805672, 9552418, 16083285, 17192257, 17487921, 19369195, 19690332, 20360007, 7569953]; Myt1l [KEA; PMID 12912980, 16083285, 9001210, 9268380]; Cdc25c [Reactome, SIGNOR; PMID 10913154, 19574738]; A6I3C9 [Reactome, SIGNOR; PMID 10454565]
- Dephosphorylation at Tyr15 by Cdc25c [DEPOD, HPRD, SIGNOR; PMID 1312880, 11836499, 8440392, 9141461, 9268380, 9585407, 9733650, 10913154, 19574738, 24643073]; A6I3C9 [DEPOD, SIGNOR; PMID 1825803, 1828290, 1913817, 8617791, 10454565]; A6HQC8 [DEPOD, SIGNOR; PMID 8440392, 8617791, 25384584]; Cdc25a [SIGNOR; PMID 10454565]; Cdc25b [SIGNOR; PMID 25384584]
- Phosphorylation at Tyr15 by Wee1 [HPRD, KEA, NCI-PID, PhosphoNetworks, PhosphoSite, REACH, RLIMS-P, Reactome, SIGNOR, Sparser, phosphoELM; PMID 10564259, 16497976, 17016520, 18452278, 18669648, 18691976, 19413330, 19415658, 19651622, 19901323, 20058876, 20068231, 8084605, 12186947, 15592455, 15964826, 16083285, 17192257, 7743995, 8428596, 8578591, 9001210, 9268380, 96108162, 10209262, 10214922, 10896159, 11063929, 11202906, 11527575, 11730318, 11751453, 11807090, 1384126, 14972559, 15335752, 15350223, 15629716, 15837193, 16085357, 16096060, 17110335, 17419986, 17480229, 17718912, 18378775, 18385244, 19305423, 19821025, 20347419, 20406171, 20465818, 20498628, 20530684, 20609246, 20813250, 21660227, 22072567, 22084378, 22112940, 22494620, 22546375, 22770610, 23051732, 23166842, 23410205, 23494566, 23537585, 23727417, 23741412, 23780887, 24136233, 24143279, 24415942, 24536047, 24630986, 24651440, 24666614, 24716182, 24906315, 24910099, 24927813, 24970150, 25174607, 25283841, 25301733, 25344910, 25361894, 25458954, 25492408, 25609063, 25733813, 25774168, 25849598, 25914884, 25940704, 26006103, 26025928, 26057002, 26081366, 26131711, 26658951, 26804466, 26899266, 26946228, 27067599, 27196765, 27196784, 27532275, 27669826, 27690219, 27878946, 28126323, 28264028, 28396830, 28539822, 28723571, 28928160, 28984489, 29044141, 29071385, 29168755, 29217775, 29337271, 29500418, 29735549, 29883531, 29930204, 30344937, 30400903, 30449668, 30482772, 30754676, 30755439, 30871385, 30872646, 31347653, 31427973, 31835586, 31836849, 31979075, 32144855, 32183020, 32351703, 32440210, 32493932, 32548115, 32610611, 32637030, 33008060, 33320980, 33335095, 33349623, 33672917, 33779025, 33796458, 33805672, 33842483, 33928091, 34359636, 7749193, 7774574, 8548828, 8972180, 9552418]; A6HCL6 [HPRD, KEA, PhosphoSite, REACH, SIGNOR, Sparser, dbPTM, phosphoELM; PMID 16497976, 17016520, 18452278, 18669648, 18691976, 19413330, 19415658, 19651622, 19901323, 20058876, 20068231, 8084605, 10564259, 12186947, 15592455, 15964826, 16083285, 7743995, 8428596, 9001210, 9268380, 96108162, 11202906, 11730318, 11807090, 14972559, 15843380, 17480229, 20362450, 20419782, 20798132, 22494620, 23410205, 23494566, 24381593, 24536047, 24630986, 24651440, 24906315, 25174607, 25344910, 25435947, 25609063, 25849598, 26899266, 28539822, 28723571, 29071385, 29168755, 30344937, 30482772, 30754676, 30871385, 31979075, 32440210, 32508972, 33363163, 33805672, 9552418, 15951569, 17192257, 17487921, 18083107, 19369195, 19534553, 19690332, 19917613, 20360007, 7569953]; Lyn [HPRD, KEA, PhosphoSite, REACH, RLIMS-P, phosphoELM; PMID 10564259, 16497976, 17016520, 18452278, 18669648, 18691976, 19413330, 19415658, 19651622, 19901323, 20058876, 20068231, 8084605, 12186947, 15592455, 15964826, 16083285, 7743995, 8428596, 9001210, 9268380, 96108162, 7530044]; Cdc25c [REACH, Reactome, SIGNOR, Sparser; PMID 10913154, 12007436, 19574738, 28264028, 32518522]; Erbb2 [HPRD, PhosphoSite, REACH, RLIMS-P, SIGNOR, Sparser, phosphoELM; PMID 12049736, 16203655, 19861462, 20144215, 28335434]; [this gene product] [PhosphoSite, REACH, Sparser; PMID 19471205, 27252650, 30279526]; A6I3C9 [REACH, Reactome, SIGNOR; PMID 10454565, 18794133]; Erbb2 [SIGNOR; PMID 12049736]; Wee2 [PhosphoSite, RLIMS-P, SIGNOR; PMID 11029659]; Src [HPRD, KEA, PhosphoSite, phosphoELM; PMID 17570479]
- Phosphorylation at Tyr19 by [this gene product] [HPRD, KEA, PhosphoSite, phosphoELM; PMID 15592455, 16497976, 17016520, 18691976, 19413330, 19901323, 20068231, 17192257]
- Phosphorylation at Ser39 by Csnk2a1 [HPRD, KEA, PhosphoNetworks, PhosphoSite, RLIMS-P, SIGNOR, phosphoELM; PMID 1400350, 18691976, 10998356, 15788687]; Csnk2a2 [HPRD, KEA, PhosphoSite, SIGNOR, phosphoELM; PMID 1400350, 15788687]
- Phosphorylation at Thr161 by Cdk7 [HPRD, KEA, PhosphoSite, REACH, RLIMS-P, SIGNOR, Sparser, dbPTM, phosphoELM; PMID 16565220, 17924679, 18452278, 18669648, 18691976, 18767875, 19651622, 19664995, 20068231, 7944411, 8344251, 19707596, 20347419, 20360007, 21468563, 21778139, 21900495, 22263797, 22425727, 24970150, 27303922, 27908669, 29435156, 29793495, 31979075, 33281346, 7819276, 8548828, 18220336, 19369195, 19690332]; A0A0G2KAB1 [dbPTM; PMID 16565220, 17924679, 18220336, 18691976, 19369195, 19690332, 20360007]; Cdk7 [SIGNOR; PMID 8344251]; Map3k8 [HPRD, PhosphoSite, phosphoELM]
- Phosphorylation at Ser208 by Chek1 [PhosphoSite]
- Binding partners, no direction known: A0A0G2K331 [KEGG]; A6K6Z2 [KEGG]; Ephb2 [KEGG]; Foxo6 [KEGG]; Hes1 [KEGG]; Mapk1 [KEGG]; Ppp1cc [Lit-BM-17, SPIKE; PMID 17274640, 17145710]; Ppp2r1a [HPRD, Wang; PMID 17540176]; Rabgap1l [KEGG]; Smad2 [KEGG]

Target: Cdk1
Identifier: P39951
Protein name: Cyclin-dependent kinase 1